Cysteine and methionine metabolism - Saccharolobus shibatae
KEGG pathway sshi00270
Organism: Saccharolobus shibatae (Prokaryotes > Archaea > Thermoproteota > Saccharolobus)
Projected from a reference pathway through KEGG orthologs, so not all of it need apply to this organism.
Class: Metabolism > Amino acid metabolism

Cysteine and methionine are sulfur-containing amino acids. Cysteine is synthesized from serine through different pathways in different organism groups. In bacteria and plants, cysteine is converted from serine (via acetylserine) by transfer of hydrogen sulfide. In animals, methionine-derived homocysteine is used as sulfur source and its condensation product with serine (cystathionine) is converted to cysteine. Cysteine is metabolized to pyruvate in multiple routes. Methionine is an essential amino acid, which animals cannot synthesize. In bacteria and plants, methionine is synthesized from aspartate. S-Adenosylmethionine (SAM), synthesized from methionine and ATP, is a methyl group donor in many important transfer reactions including DNA methylation for regulation of gene expression. SAM may also be used to regenerate methionine in the methionine salvage pathway.

Methionine biosynthesis, aspartate => homoserine => methionine (module M00017, partly present)
Step 1: L-Aspartate => 4-Phospho-L-aspartate. ATP + L-Aspartate <=> ADP + 4-Phospho-L-aspartate (R00480, EC 2.7.2.4). Catalysed by aspartate kinase: J5U23_02595.
Step 2: 4-Phospho-L-aspartate => L-Aspartate 4-semialdehyde. L-Aspartate 4-semialdehyde + Orthophosphate + NADP+ <=> 4-Phospho-L-aspartate + NADPH + H+ (R02291, EC 1.2.1.11). Catalysed by aspartate-semialdehyde dehydrogenase: J5U23_02596.
Step 3: L-Aspartate 4-semialdehyde <=> L-Homoserine. L-Homoserine + NAD+ <=> L-Aspartate 4-semialdehyde + NADH + H+ (R01773, EC 1.1.1.3). Catalysed by homoserine dehydrogenase: J5U23_02751. Alternatively: L-Homoserine + NADP+ <=> L-Aspartate 4-semialdehyde + NADPH + H+ (R01775, EC 1.1.1.3). Catalysed by homoserine dehydrogenase: J5U23_02751.
Step 4: L-Homoserine <=> O-Succinyl-L-homoserine. Reaction R01777. No gene is listed for this step.
Step 5: O-Succinyl-L-homoserine => L-Cystathionine. O-Succinyl-L-homoserine + L-Cysteine <=> L-Cystathionine + Succinate (R03260, EC 2.5.1.48). Catalysed by cystathionine gamma-synthase: J5U23_01226.
Step 6: From the product of step 3: L-Homoserine => O-Phospho-L-homoserine. ATP + L-Homoserine <=> ADP + O-Phospho-L-homoserine (R01771, EC 2.7.1.39). Catalysed by homoserine kinase: J5U23_01227.
Step 7: O-Phospho-L-homoserine => L-Cystathionine. Reaction R13363. No gene is listed for this step.
Step 8: L-Cystathionine => L-Homocysteine. Reaction R01286. No gene is listed for this step.
Step 9: L-Homocysteine => L-Methionine. 5-Methyltetrahydropteroyltri-L-glutamate + L-Homocysteine <=> Tetrahydropteroyltri-L-glutamate + L-Methionine (R04405, EC 2.1.1.14). Catalysed by 5-methyltetrahydropteroyltriglutamate--homocysteine methyltransferase: J5U23_03028, J5U23_03029.

Methionine degradation (module M00035, partly present)
Step 1: L-Methionine => S-Adenosyl-L-methionine. Orthophosphate + Diphosphate + S-Adenosyl-L-methionine <=> ATP + L-Methionine + H2O (R00177, EC 2.5.1.6). Catalysed by S-adenosylmethionine synthetase: J5U23_00058.
Step 2: S-Adenosyl-L-methionine => S-Adenosyl-L-homocysteine. S-Adenosyl-L-methionine + DNA cytosine <=> S-Adenosyl-L-homocysteine + 5-Methylcytosine in DNA (R04858, EC 2.1.1.37). Catalysed by DNA (cytosine-5)-methyltransferase 1: J5U23_03201.
Step 3: S-Adenosyl-L-homocysteine => L-Homocysteine. S-Adenosyl-L-homocysteine + H2O <=> Adenosine + L-Homocysteine (R00192, EC 3.13.2.1). Catalysed by adenosylhomocysteinase: J5U23_02655.
Step 4: L-Serine + L-Homocysteine => L-Cystathionine. Reaction R01290. No gene is listed for this step.

Further reactions
- S-Adenosyl-L-methionine => S-Adenosylmethioninamine. S-Adenosyl-L-methionine + H+ <=> S-Adenosylmethioninamine + CO2 (R00178, EC 4.1.1.50). Catalysed by S-adenosylmethionine decarboxylase: J5U23_02815, J5U23_02859.
- S-Adenosylmethioninamine => 5'-Methylthioadenosine. S-Adenosylmethioninamine + Putrescine <=> 5'-Methylthioadenosine + Spermidine (R01920, EC 2.5.1.16). Catalysed by spermidine synthase: J5U23_02652.
- 5'-Methylthioadenosine => S-Methyl-5-thio-D-ribose 1-phosphate. 5'-Methylthioadenosine + Orthophosphate <=> Adenine + S-Methyl-5-thio-D-ribose 1-phosphate (R01402, EC 2.4.2.28). Catalysed by 5'-methylthioadenosine phosphorylase: J5U23_00788, J5U23_01138.
- S-Methyl-5-thio-D-ribose 1-phosphate <=> S-Methyl-5-thio-D-ribulose 1-phosphate (R04420, EC 5.3.1.23). Catalysed by methylthioribose-1-phosphate isomerase: J5U23_00522.
- 5'-Methylthioadenosine => 5'-S-Methyl-5'-thioinosine. 5'-Methylthioadenosine + H2O <=> 5'-S-Methyl-5'-thioinosine + Ammonia (R09660, EC 3.5.4.31). Catalysed by 5-methylthioadenosine/S-adenosylhomocysteine deaminase: J5U23_02731.
- S-Inosyl-L-homocysteine => S-Adenosyl-L-homocysteine. S-Adenosyl-L-homocysteine + H2O <=> S-Inosyl-L-homocysteine + Ammonia (R00193, EC 3.5.4.28). Catalysed by 5-methylthioadenosine/S-adenosylhomocysteine deaminase: J5U23_02731.
- O-Acetyl-L-homoserine => L-Homocysteine. O-Acetyl-L-homoserine + Thiosulfate + Thioredoxin + H+ <=> L-Homocysteine + Sulfite + Thioredoxin disulfide + Acetate (R02026). Catalysed by cystathionine gamma-synthase: J5U23_01226.
- O-Acetyl-L-homoserine => L-Cystathionine. O-Acetyl-L-homoserine + L-Cysteine <=> L-Cystathionine + Acetate (R03217, EC 2.5.1.48). Catalysed by cystathionine gamma-synthase: J5U23_01226.
- O-Succinyl-L-homoserine => 2-Oxobutanoate. O-Succinyl-L-homoserine + H2O <=> 2-Oxobutanoate + Succinate + Ammonia (R00999, EC 2.5.1.48). Catalysed by cystathionine gamma-synthase: J5U23_01226.
- O-Succinyl-L-homoserine => L-Homocysteine. O-Succinyl-L-homoserine + Hydrogen sulfide <=> L-Homocysteine + Succinate (R01288, EC 2.5.1.48). Catalysed by cystathionine gamma-synthase: J5U23_01226.
- 3-Sulfino-L-alanine => 3-Sulfinylpyruvate. 3-Sulfino-L-alanine + 2-Oxoglutarate <=> 3-Sulfinylpyruvate + L-Glutamate (R02619, EC 2.6.1.1). Catalysed by aspartate aminotransferase: J5U23_02579.
- Mercaptopyruvate => Pyruvate. Mercaptopyruvate + Thioredoxin <=> Hydrogen sulfide + Pyruvate + Thioredoxin disulfide (R03105, EC 2.8.1.2). Catalysed by thiosulfate/3-mercaptopyruvate sulfurtransferase: J5U23_00579, J5U23_02466.
- L-Cysteine <=> Mercaptopyruvate. L-Cysteine + 2-Oxoglutarate <=> Mercaptopyruvate + Glutamate (R00896, EC 2.6.1.1). Catalysed by aspartate aminotransferase: J5U23_02579.
- L-Cysteate <=> 3-Sulfopyruvate. L-Cysteate + 2-Oxoglutarate <=> 3-Sulfopyruvate + L-Glutamate (R02433, EC 2.6.1.1). Catalysed by aspartate aminotransferase: J5U23_02579.
- 3-Phosphonooxypyruvate <=> 3-Phospho-D-glycerate. 3-Phospho-D-glycerate + NAD+ <=> 3-Phosphonooxypyruvate + NADH + H+ (R01513, EC 1.1.1.95). Catalysed by D-3-phosphoglycerate dehydrogenase / 2-oxoglutarate reductase: J5U23_02570.
- (2R)-3-Sulfolactate <=> 3-Sulfopyruvate. (2R)-3-Sulfolactate + NAD+ <=> 3-Sulfopyruvate + NADH + H+ (R07136, EC 1.1.1.37). Catalysed by malate dehydrogenase: J5U23_00908.
- (2R)-3-Sulfolactate => HSO3- + Pyruvate. (2R)-3-Sulfolactate <=> Pyruvate + HSO3- (R07633, EC 4.4.1.24). Catalysed by (2R)-sulfolactate sulfo-lyase subunit alpha: J5U23_02056; (2R)-sulfolactate sulfo-lyase subunit beta: J5U23_02055.
